2-deoxy-D-ribose 1-phosphate degradation in Thermofilum adornatum

Class: Carbohydrate degradation. Proteins placed by automatic annotation (unreviewed entries).

Sub-pathway: D-glyceraldehyde 3-phosphate and acetaldehyde from 2-deoxy-alpha-D-ribose 1-phosphate
Step 2 of 2: deoxyribose-phosphate aldolase (EC 4.1.2.4). Genes: deoC (N186_05335, S5ZE94)
  2-deoxy-D-ribose 5-phosphate = D-glyceraldehyde 3-phosphate + acetaldehyde [RHEA:12821]
